Organism: Acinetobacter ursingii ANC 3649. Proteins placed by automatic annotation (unreviewed entries).

Sub-pathway: CoA from (R)-pantothenate
Step 1 of 5: pantothenate kinase (EC 2.7.1.33). Genes: coaX (F942_01222, N9DBC8)
  (R)-pantothenate + ATP = (R)-4'-phosphopantothenate + ADP + H(+) [RHEA:16373]
Step 3 of 5: phosphopantothenoylcysteine decarboxylase (EC 4.1.1.36); phosphopantothenate--cysteine ligase (CTP) (EC 6.3.2.5). Genes: coaBC (F942_00988, N9C407)
  N-[(R)-4-phosphopantothenoyl]-L-cysteine + H(+) = (R)-4'-phosphopantetheine + CO2 [RHEA:16793]
  (R)-4'-phosphopantothenate + L-cysteine + CTP = N-[(R)-4-phosphopantothenoyl]-L-cysteine + CMP + diphosphate + H(+) [RHEA:19397]
Step 4 of 5: pantetheine-phosphate adenylyltransferase (EC 2.7.7.3). Genes: coaD (F942_01438, N9C2X2)
  (R)-4'-phosphopantetheine + ATP + H(+) = 3'-dephospho-CoA + diphosphate [RHEA:19801]
Step 5 of 5: dephospho-CoA kinase (EC 2.7.1.24). Genes: coaE (F942_00246, N9DK17)
  3'-dephospho-CoA + ATP = ADP + CoA + H(+) [RHEA:18245]

Pathway: coenzyme A biosynthesis (cofactor biosynthesis) in Acinetobacter ursingii ANC 3649.
